Sema3A PAK dependent Axon repulsion

Organism: Drosophila melanogaster
Source: Reactome R-DME-399954

Inferred computationally, by protein orthology, from the curated human pathway; names of forms and residue numbers follow that pathway's proteins.

Part of: Semaphorin interactions

PMID: 12593985, 11276226, 18374575, 11604131

Steps (the source gives no order; links and order are inferred where one step's product is used by another):

1. Transphosphorylation of pLIMK1
ATP + pLIMK dimer:HSP-90 -> ADP + Active LIMK1 + HSP90AA1,HSP90AB1
Compartment: cytosol
Enzyme or catalyst: pLIMK dimer:HSP-90, protein serine/threonine kinase activity (active unit: p-T508-LIMK1) (EC 2.7.11.-)
Where:
  pLIMK dimer:HSP-90 = complex of 2 p-T508-LIMK1, HSP90AA1,HSP90AB1
  p-T508-LIMK1: with O-phospho-L-threonine at 508
  HSP90AA1,HSP90AB1 = any of HSP90AA1 (Hsp83), HSP90AB1 (Hsp83)
  Active LIMK1 = complex of 2 p-S,T508-LIMK1
  p-S,T508-LIMK1: with O-phospho-L-threonine at 508, O-phospho-L-serine
PMID: 7848918, 16641196, 17188549
Leads to: step 2

2. Dimerization of LIMK1 by Hsp90
2 p-T508-LIMK1 + HSP90AA1,HSP90AB1 -> pLIMK dimer:HSP-90
Compartment: cytosol
PMID: 16641196, 17188549
Leads to: step 1

Participating genes (2): Hsp83, LIMK1